Organism: Vibrio ziniensis. Proteins placed by automatic annotation (unreviewed entries).

Sub-pathway: indole and pyruvate from L-tryptophan
Step 1 of 1: tryptophanase (EC 4.1.99.1). Genes: tnaA (G5S32_03555, A0A6G7CG88)
  L-tryptophan + H2O = indole + pyruvate + NH4(+) [RHEA:19553]

Pathway: L-tryptophan degradation via pyruvate pathway (amino-acid degradation) in Vibrio ziniensis.
